DNA damage response > base excision repair (BER) > bifunctional DNA glycosylase/lyase (ROS1)
Ceratophyllum demersum, MapMan bin assignment (PLAZA 5.0)

Identifier: 14.5.4
Parent bin: DNA damage response > base excision repair (BER)

Genes assigned to this bin (2):
- CDE02G2714
- CDE04G3083
